A KEGG organism pathway
Organism: Streptococcus equinus (Prokaryotes > Bacteria > Bacilli > Streptococcus)
Derived from the reference map by orthology, which does not show that the pathway is active here.
Only part of this genome's gene assignments is listed here.

[Genes]
A6J79_01275: phospho-N-acetylmuramoyl-pentapeptide-transferase [K01000; EC 2.7.8.13]
A6J79_01455: alanine racemase [K01775; EC 5.1.1.1]
A6J79_00570: D-alanine--D-alanine ligase [K01921; EC 6.3.2.4]
A6J79_00530: UDP-N-acetylmuramoyl-tripeptide--D-alanyl-D-alanine ligase [K01929; EC 6.3.2.10]
A6J79_06805: UDP-N-acetylglucosamine--N-acetylmuramyl-(pentapeptide) pyrophosphoryl-undecaprenol N-acetylglucosamine transferase [K02563; EC 2.4.1.227]
A6J79_03620: D-alanyl-D-alanine carboxypeptidase [K07260; EC 3.4.17.14]
A6J79_05175: hypothetical protein [K07260; EC 3.4.17.14]
A6J79_05195: hypothetical protein [K07260; EC 3.4.17.14]
A6J79_10460: hypothetical protein [K07260; EC 3.4.17.14]
A6J79_11285: hypothetical protein [K07260; EC 3.4.17.14]

This pathway is Vancomycin resistance - Streptococcus equinus.
KEGG pathway seqi01502
Class: Human Diseases > Drug resistance: antimicrobial

Vancomycin (VCM) is a glycopeptide antibiotic agent that inhibits the synthesis of peptidolgycan in the production of bacterial cell walls. It is active in most Gram-positive bacteria and acts by binding to the D-Ala-D-Ala C-terminus of pentapeptide, thus blocking the addition of subunits to the peptidoglycan backbone. The resistance to VCM was first described among enterococci in the late 1980s in Europe. Subsequently, vancomycin-resistant enteococci (VRE) have been observed in many countries. The genes encoding resistance are carried on plasmids that can tranfer themselves from cell to cell and on tranponsons that can jump from plamids to the chromosome. Up to now, at least six resistance operon types are characterized, namely VanA, VanB, VanC, VanD, VanE and VanG. The VanA and VanB operons are detected on plasmids or in the chromosome, whereas the rest are found in the chromosome. In addition, Streptomyces, which is non-pathogenic, non-glycopeptide-producing actinomycete, also shows high-level resistance to VCM. In Streptomyces, novel genes (vanK and vanJ) are characterized with no counterparts found in the resistance clusters of pathogenic bacteria. The expression of vancomycin resistance pathway is induced by the VanS-VanR two component system, and D-Ala-D-Lac or D-Ala-D-Ser dipsipeptides are formed in place of D-Ala-D-Ala dipeptide. Thus, VCM cannot bind to pentadepsipeptide[D-Lac] or pentadepsipeptide[D-Ser]. The D-Ala-D-Lac variation shows high levels of resistance to VCM, especially in VanA type, wheras the D-Ala-D-Ser variation shows low levels of resistance. The modified pepidoglycan can interact with cross-linking enzymes (PBPs), thus cell wall is successfully formed.
